L-methionine biosynthesis via de novo pathway in Caldisphaera lagunensis DSM 15908

Class: Amino-acid biosynthesis. Proteins placed by automatic annotation (unreviewed entries).

Other members. Genes: Calag_0066 (L0A9N4), metE (Calag_1257, L0AAN0)
